# Ift140
Organism: Mus musculus (translated from human by orthology)
Identifier: E9PY46
Protein name: Intraflagellar transport protein 140 homolog

Regulation collected from pathway and interaction resources:
1. Binding partners, no direction known: Wdr19 [HINT, IntAct; PMID 27932497, 29220510, 36462505, 36775821]